Gluconeogenesis in Ruminococcus callidus ATCC 27760

Class: Carbohydrate biosynthesis. Proteins placed by automatic annotation (unreviewed entries).

Member: phosphoenolpyruvate carboxykinase (GTP) (EC 4.1.1.32). Genes: pckG (RUMCAL_03027, U2JS33)
  oxaloacetate + GTP = phosphoenolpyruvate + GDP + CO2 [RHEA:10388]
Member: glucose-6-phosphate isomerase (EC 5.3.1.9). Genes: pgi (RUMCAL_02737, U2KFJ8)
  alpha-D-glucose 6-phosphate = beta-D-fructose 6-phosphate [RHEA:11816]
Member: triose-phosphate isomerase (EC 5.3.1.1). Genes: tpiA (RUMCAL_00789, U2KX44)
  D-glyceraldehyde 3-phosphate = dihydroxyacetone phosphate [RHEA:18585]
